343874.12 (emmamglass/ProbioticsAndWomensHealth): Biotin metabolism
Organism: Empedobacter falsenii
6 reactions and 7 genes.
The model file names no subsystems; reactions are grouped by the subsystem or pathway that their identifiers have in BiGG, VMH, KEGG or MetaCyc, so a group may be only a fragment of its pathway.
Gene identifiers with a prefix, such as bby:CY96_19670, appear to be sequence matches in KEGG and can belong to other species.

- Malonyl-CoA + S-Adenosyl-L-methionine ⇌ Malonyl-CoA methyl ester + S-Adenosyl-homocysteine in the cytosol. S-Adenosyl-L-Methionine:Malonyl-Coa O-Methyltransferase (EC 2.1.1.197), encoded by bby:CY96_19670 or pbut:DTO10_14145.
- Pimeloyl-CoA + L-Alanine + H+ ⇌ 8-Amino-7-oxononanoate + CoA + CO2 in the cytosol. 6-Carboxyhexanoyl-Coa:L-Alanine C-Carboxyhexanoyltransferase (Decarboxylating) (EC 2.3.1.47), encoded by efal:FH779_06405.
- S-Adenosyl-L-methionine + 8-Amino-7-oxononanoate ⇌ S-Adenosyl-4-methylthio-2-oxobutanoate + 7-8-Diaminononanoate in the cytosol. 7,8-diaminonanoate transaminase (EC 2.6.1.62), encoded by efal:FH779_06420.
- 7-8-Diaminononanoate + ATP + CO2 → Dethiobiotin + ADP + Phosphate + 3 H+ in the cytosol. 7,8-Diaminononanoate:carbon-dioxide cyclo-ligase (EC 6.3.3.3), encoded by sgl:SG1466 or efal:FH779_06410.
- BIOT + ATP → Biotinyl-5-AMP + PPi in the cytosol. Biotin:CoA ligase (AMP-forming) (EC 6.2.1.11, 6.3.4.10, 6.3.4.11), encoded by efal:FH779_13365.
- Apo-[carboxylase] + Biotinyl-5-AMP ⇌ AMP + 2 H+ + Holo-[carboxylase] in the cytosol. Biotinyl-5'-AMP:apo-[carboxylase] ligase (AMP-forming) (EC 6.3.4.10, 6.3.4.11, 6.3.4.15), encoded by efal:FH779_13365.